Organism: Zhongshania aliphaticivorans SM-2, genome GCF_001586255.1 (Gammaproteobacteria); 2 of 4 orthologous groups of one pathway present.

- FhaC, Two-partner (type Vb) secretion system  protein, HlyB/FhaC/ShlB/HecB family (COG2831): AZF00_RS10050 (WP_008249810.1, 568 aa), AZF00_RS10065 (WP_008249807.1, 570 aa), AZF00_RS11005 (WP_008249443.1, 577 aa), AZF00_RS11925 (WP_008249085.1, 560 aa), AZF00_RS17085 (WP_008252510.1, 544 aa)
- TamB, Autotransporter translocation and assembly protein TamB (COG2911): AZF00_RS10800 (WP_062383778.1, 1239 aa)
Not found in this genome: Hia (COG5295), EstA (COG5571)

Pathway or system: Type V secretion system.
